Miscellaneous transport and binding events

Organism: Xenopus tropicalis
Source: Reactome R-XTR-5223345; GO: transmembrane transport (GO:0055085)

Inferred computationally, by protein orthology, from the curated human pathway; names of forms and residue numbers follow that pathway's proteins.

References, PMID: 19164095, 19234479

Part of: Transport of small molecules
Sub-pathways:
- Rhesus glycoproteins mediate ammonium transport

Steps (the source gives no order):

Reaction 1: MRS2 transports Mg2+ from cytosol to mitochondrial matrix
Inputs: Mg2+ [cytosol]
Outputs: Mg2+ [mitochondrial matrix]
Catalyst: MRS2 [mitochondrial inner membrane], magnesium ion transmembrane transporter activity
References, PMID: 11401429

Reaction 2: NIPAs transport Mg2+ from extracellular region to cytosol
Inputs: Mg2+ [extracellular region]
Outputs: Mg2+ [cytosol]
Catalyst: NIPAs [plasma membrane], magnesium ion transmembrane transporter activity
Where:
  NIPAs = any of NIPA1, NIPA2, NIPAL1, NIPAL2, NIPAL3, NIPAL4
References, PMID: 17166836

Reaction 3: MAGT1 transports Mg2+ from extracellular region to cytosol
Inputs: Mg2+ [extracellular region]
Outputs: Mg2+ [cytosol]
Catalyst: MAGT1 [plasma membrane], magnesium ion transmembrane transporter activity
References, PMID: 15804357, 19717468

Reaction 4: TUSC3 transports Mg2+ from extracellular region to cytosol
Inputs: Mg2+ [extracellular region]
Outputs: Mg2+ [cytosol]
Catalyst: TUSC3(1-348) [plasma membrane], magnesium ion transmembrane transporter activity
References, PMID: 19717468

Reaction 5: PQLC2 transports L-Arg,L-His,L-Lys from lysosomal lumen to cytosol
Inputs: L-Arg,L-His,L-Lys [lysosomal lumen]
Outputs: L-Arg,L-His,L-Lys [cytosol]
Catalyst: slc66a1 [lysosomal membrane], basic amino acid transmembrane transporter activity
Where:
  L-Arg,L-His,L-Lys = any of L-Arg, L-His, L-Lys
  L-Arg = L-argininium(1+)
  L-His = L-histidine zwitterion
  L-Lys = L-lysinium(1+)
References, PMID: 23169667
Leads on, in another pathway, to: histidine => urocanate + NH4+ (in Histidine catabolism)

Reaction 6: ADD1:ADD2 binds DMTN
Inputs: DMTN + ADD1:ADD2
Outputs: ADD1:ADD2:DMTN
Takes place in: cytosol
Where:
  ADD1:ADD2 = complex of ADD1, ADD2
  ADD1:ADD2:DMTN = complex of DMTN, ADD1:ADD2
References, PMID: 18347014, 7615546, 1840603, 12951058

Reaction 7: ADD1:ADD3 binds DMTN
Inputs: ADD1:ADD3 + DMTN
Outputs: ADD1:ADD3:DMTN
Takes place in: cytosol
Where:
  ADD1:ADD3 = complex of ADD1, ADD3(2-706)
  ADD1:ADD3:DMTN = complex of ADD1:ADD3, DMTN
References, PMID: 18347014, 7615546, 1840603, 12951058

Reaction 8: ANKH transports PPi from cytosol to extracellular region
Inputs: PPi [cytosol]
Outputs: PPi [extracellular region]
Catalyst: ANKH [plasma membrane], phosphate transmembrane transporter activity
References, PMID: 11326272, 12297987, 11326338, 12297989, 13130483

Participating genes (sub-pathways included) (17): add1, add2, add3, ankh, dmtn, magt1, mrs2, nipa1, nipa2, nipal1, nipal2, nipal3, nipal4, rhag, rhcg, slc66a1, tusc3